Riboflavin biosynthesis in Brachyspira hyodysenteriae ATCC 27164

Class: Cofactor biosynthesis. Proteins placed by automatic annotation (unreviewed entries).

Sub-pathway: 2-hydroxy-3-oxobutyl phosphate from D-ribulose 5-phosphate
Step 1 of 1: 3,4-dihydroxy-2-butanone-4-phosphate synthase (EC 4.1.99.12); GTP cyclohydrolase II (EC 3.5.4.25). Genes: ribBA (BHYOB78_06000, A0A3B6W8E4)
  D-ribulose 5-phosphate = (2S)-2-hydroxy-3-oxobutyl phosphate + formate + H(+) [RHEA:18457]
  GTP + 4 H2O = 2,5-diamino-6-hydroxy-4-(5-phosphoribosylamino)-pyrimidine + formate + 2 phosphate + 3 H(+) [RHEA:23704]

Sub-pathway: 5-amino-6-(D-ribitylamino)uracil from GTP
Step 2 of 4: diaminohydroxyphosphoribosylaminopyrimidine deaminase (EC 3.5.4.26); 5-amino-6-(5-phosphoribosylamino)uracil reductase (EC 1.1.1.193). Genes: BHYOB78_06010 (A0A3B6W4F8)
  2,5-diamino-6-hydroxy-4-(5-phosphoribosylamino)-pyrimidine + H2O + H(+) = 5-amino-6-(5-phospho-D-ribosylamino)uracil + NH4(+) [RHEA:21868]
  5-amino-6-(5-phospho-D-ribitylamino)uracil + NADP(+) = 5-amino-6-(5-phospho-D-ribosylamino)uracil + NADPH + H(+) [RHEA:17845]

Sub-pathway: riboflavin from 2-hydroxy-3-oxobutyl phosphate and 5-amino-6-(D-ribitylamino)uracil
Step 1 of 2: 6,7-dimethyl-8-ribityllumazine synthase (EC 2.5.1.78). Genes: ribH (BHYOB78_05990, A0A3B6W0U9)
  (2S)-2-hydroxy-3-oxobutyl phosphate + 5-amino-6-(D-ribitylamino)uracil = 6,7-dimethyl-8-(1-D-ribityl)lumazine + phosphate + 2 H2O + H(+) [RHEA:26152]
